Proline biosynthesis I

Organism: Oryza glumaepatula
Source: Plant Reactome R-OGU-1119631; GO: L-proline biosynthetic process (GO:0055129)

Inferred computationally, by protein orthology, from the curated rice pathway; names of forms and residue numbers follow that pathway's proteins.

Part of: Amino acid biosynthesis

Steps in order:

Step 1. glutamate 5-kinase
Inputs: L-Glu + ATP
Outputs: L-glutamate-5-phosphate + ADP
Takes place in: cytosol
Catalyst: OGLUM05G20000, glutamate 5-kinase activity (EC 2.7.2.11)
Where:
  L-Glu = L-glutamate(1-)
  L-glutamate-5-phosphate = L-gamma-glutamyl phosphate
Follows, from another pathway: Glutaminase (in Citrulline biosynthesis)
Next: step 2

Step 2. glutamate-5-semialdehyde dehydrogenase
Inputs: L-glutamate-5-phosphate + NADPH + H+
Outputs: L-Glu5S + Pi + NADP+
Takes place in: cytosol
Catalyst: OGLUM05G20000, glutamate-5-semialdehyde dehydrogenase (NADP+) activity (EC 1.2.1.41)
Where:
  L-Glu5S = L-glutamic 5-semialdehyde zwitterion
Leads on, in another pathway, to: ornithine aminotransferase (in Proline biosynthesis V (from arginine)); ornithine aminotransferase (L-glutamate-5-semialdehyde to L-ornithine) (in Citrulline biosynthesis)

Participating genes (1): OGLUM05G20000